A KEGG organism pathway
Organism: Streptococcus gordonii (Prokaryotes > Bacteria > Bacilli > Streptococcus)
The steps and any description are KEGG's general ones. This genome's genes are matched to them by orthology.

Reaction sequence 1
(1) L-Glutamate => L-Glutamyl 5-phosphate. ATP + L-Glutamate <=> ADP + L-Glutamyl 5-phosphate (R00239, EC 2.7.2.11). Catalysed by glutamate 5-kinase: proB (SGO_1097).
(2) L-Glutamyl 5-phosphate => L-Glutamate 5-semialdehyde. L-Glutamate 5-semialdehyde + Orthophosphate + NADP+ <=> L-Glutamyl 5-phosphate + NADPH + H+ (R03313, EC 1.2.1.41). Catalysed by glutamate-5-semialdehyde dehydrogenase: proA (SGO_1098).
(3) L-Glutamate 5-semialdehyde <=> (S)-1-Pyrroline-5-carboxylate. L-Glutamate 5-semialdehyde <=> (S)-1-Pyrroline-5-carboxylate + H2O (R03314). Non-enzymatic.
(4) (S)-1-Pyrroline-5-carboxylate <=> L-Proline. L-Proline + NADP+ <=> (S)-1-Pyrroline-5-carboxylate + NADPH + H+ (R01251, EC 1.5.1.2). Catalysed by pyrroline-5-carboxylate reductase: proC (SGO_1099).

Further reactions
* (S)-1-Pyrroline-5-carboxylate <=> L-Proline. L-Proline + NAD+ <=> (S)-1-Pyrroline-5-carboxylate + NADH + H+ (R01248, EC 1.5.1.2). Catalysed by pyrroline-5-carboxylate reductase: proC.
* L-1-Pyrroline-3-hydroxy-5-carboxylate => Hydroxyproline. Hydroxyproline + NAD+ <=> L-1-Pyrroline-3-hydroxy-5-carboxylate + NADH + H+ (R03291, EC 1.5.1.2). Catalysed by pyrroline-5-carboxylate reductase: proC.
* L-1-Pyrroline-3-hydroxy-5-carboxylate => Hydroxyproline. Hydroxyproline + NADP+ <=> L-1-Pyrroline-3-hydroxy-5-carboxylate + NADPH + H+ (R03293, EC 1.5.1.2). Catalysed by pyrroline-5-carboxylate reductase: proC.

Name of this pathway: Arginine and proline metabolism - Streptococcus gordonii
KEGG pathway sgo00330
Class: Metabolism > Amino acid metabolism

Modules complete in this genome
* Proline biosynthesis, glutamate => proline (M00015)
